# RNA biosynthesis > transcriptional regulation > transcription factor (LFY)

Organism: Hordeum vulgare
Source: MapMan bin assignment (PLAZA 5.0)

Genes assigned to this bin (1):
- Horvu_MOREX_2H01G629800

Identifier: 15.5.38
Parent bin: RNA biosynthesis > transcriptional regulation
